Organism: Halobacillus alkaliphilus. Proteins placed by automatic annotation (unreviewed entries).

Sub-pathway: formate from pyruvate
Step 1 of 1: formate C-acetyltransferase (EC 2.3.1.54). Genes: SAMN05216353_14425 (A0A1I2RZ90)
  formate + acetyl-CoA = pyruvate + CoA [RHEA:11844]

Pathway: pyruvate fermentation (fermentation) in Halobacillus alkaliphilus.
